Pentose and glucuronate interconversions in Rickettsia montanensis (strain OSU 85-930)
Subsystem of Path2Models BMID000000141591, a genome-scale metabolic model of Rickettsia montanensis (strain OSU 85-930). It holds 1 reaction and 1 gene.
The model assigns no subsystems; reactions are grouped by the KEGG pathway of their KEGG reaction, so a group may be only a fragment of its pathway. Arrows are two-way because the pipeline did not curate directions.

1. UDP-glucose:NAD+ 6-oxidoreductase (MNXR24865_i), EC 1.1.1.22
   H2O + UDP-D-glucose(2-) + 2 NAD(+) <-> 3 H(+) + 2 NADH(2-) + UDP-alpha-D-glucuronate(3-)  (intracellular)
   Genes: MCI_03300